ecModel_batch_improved (Yeast-Species-GEMs, ec_Eremothecium_sinecaudum_GEM): Biosynthesis of amino acids (part 2 of 2)
Organism: Eremothecium sinecaudum
200 reactions and 92 genes.

109. triose-phosphate isomerase (No1) (r_1054No1)
   dihydroxyacetone phosphate + 5.5556e-07 prot_A0A109V039 → glyceraldehyde 3-phosphate  (cytoplasm)
   Genes: A0A109V039_9SACH

110. fructose-bisphosphate aldolase (reversible) (No1) (r_0450_REVNo1)
   dihydroxyacetone phosphate + glyceraldehyde 3-phosphate + 0.13889 prot_A0A0X8HSX2 → D-fructose 1,6-bisphosphate  (cytoplasm)
   Genes: A0A0X8HSX2_9SACH

111. transketolase 1 (reversible) (No1) (r_1049_REVNo1)
   glyceraldehyde 3-phosphate + sedoheptulose 7-phosphate + 2.851e-06 prot_A0A109UWT9 → D-xylulose 5-phosphate + ribose-5-phosphate  (cytoplasm)
   Genes: AW171_hschr2294 [A0A109UWT9_9SACH]

112. transketolase 1 (No1) (r_1049No1)
   D-xylulose 5-phosphate + ribose-5-phosphate + 2.851e-06 prot_A0A109UWT9 → glyceraldehyde 3-phosphate + sedoheptulose 7-phosphate  (cytoplasm)
   Genes: AW171_hschr2294 [A0A109UWT9_9SACH]

113. transketolase 2 (reversible) (No1) (r_1050_REVNo1)
   D-fructose 6-phosphate + glyceraldehyde 3-phosphate + 2.851e-06 prot_A0A109UWT9 → D-erythrose 4-phosphate + D-xylulose 5-phosphate  (cytoplasm)
   Genes: AW171_hschr2294 [A0A109UWT9_9SACH]

114. sedoheptulose 1,7-bisphosphate D-glyceraldehyde-3-phosphate-lyase (reversible) (No1) (r_0990_REVNo1)
   D-erythrose 4-phosphate + dihydroxyacetone phosphate + 0.13889 prot_A0A0X8HSX2 → sedoheptulose 1,7-bisphosphate  (cytoplasm)
   Genes: A0A0X8HSX2_9SACH

115. sedoheptulose bisphosphatase (r_2126), EC 3.1.3.37
   sedoheptulose 1,7-bisphosphate → phosphate + sedoheptulose 7-phosphate  (cytoplasm)
   Genes: A0A109UXG2_9SACH

116. phosphofructokinase (s7p) (arm) (arm_r_0887)
   ATP + sedoheptulose 7-phosphate → pmet_r_0887  (cytoplasm)
   Genes: A0A0X8HTZ2_9SACH or A0A0X8HRZ5_9SACH

117. phosphofructokinase (s7p) (No1) (r_0887No1)
   7.7809e-07 prot_A0A0X8HTZ2 + pmet_r_0887 → ADP + H+ + sedoheptulose 1,7-bisphosphate  (cytoplasm)
   Genes: A0A0X8HTZ2_9SACH

118. sedoheptulose 1,7-bisphosphate D-glyceraldehyde-3-phosphate-lyase (No1) (r_0990No1)
   sedoheptulose 1,7-bisphosphate + 0.092593 prot_A0A0X8HSX2 → D-erythrose 4-phosphate + dihydroxyacetone phosphate  (cytoplasm)
   Genes: A0A0X8HSX2_9SACH

119. transaldolase (reversible) (No1) (r_1048_REVNo1)
   D-erythrose 4-phosphate + D-fructose 6-phosphate + 1.213e-05 prot_A0A0X8HUM8 → glyceraldehyde 3-phosphate + sedoheptulose 7-phosphate  (cytoplasm)
   Genes: A0A0X8HUM8_9SACH

120. triose-phosphate isomerase (reversible) (No1) (r_1054_REVNo1)
   glyceraldehyde 3-phosphate + 1.6633e-08 prot_A0A109V039 → dihydroxyacetone phosphate  (cytoplasm)
   Genes: A0A109V039_9SACH

121. D-fructose 1-phosphate D-glyceraldehyde-3-phosphate-lyase (reversible) (No1) (r_0322_REVNo1)
   D-glyceraldehyde + dihydroxyacetone phosphate + 0.13889 prot_A0A0X8HSX2 → D-fructose 1-phosphate  (cytoplasm)
   Genes: A0A0X8HSX2_9SACH

122. D-fructose 1-phosphate D-glyceraldehyde-3-phosphate-lyase (No1) (r_0322No1)
   D-fructose 1-phosphate + 4.5687e-05 prot_A0A0X8HSX2 → D-glyceraldehyde + dihydroxyacetone phosphate  (cytoplasm)
   Genes: A0A0X8HSX2_9SACH

123. phosphofructokinase (s7p) (No2) (r_0887No2)
   7.7809e-07 prot_A0A0X8HRZ5 + pmet_r_0887 → ADP + H+ + sedoheptulose 1,7-bisphosphate  (cytoplasm)
   Genes: A0A0X8HRZ5_9SACH

124. ribulose 5-phosphate 3-epimerase (reversible) (No1) (r_0984_REVNo1)
   D-xylulose 5-phosphate + 2.1368e-07 prot_A0A109UX06 → D-ribulose 5-phosphate  (cytoplasm)
   Genes: A0A109UX06_9SACH

125. ribose-5-phosphate isomerase (r_0982), EC 5.3.1.6
   D-ribulose 5-phosphate → ribose-5-phosphate  (cytoplasm)
   Genes: A0A0X8HU84_9SACH

126. phosphoribosylpyrophosphate synthetase (r_0916), EC 2.7.6.1
   ATP + ribose-5-phosphate → AMP + H+ + PRPP  (cytoplasm)
   Genes: (A0A0X8HR72_9SACH and AW171_hschr84684 [A0A109V096_9SACH]) or (A0A0X8HR72_9SACH and A0A0X8HVG8_9SACH) or (AW171_hschr84684 [A0A109V096_9SACH] and A0A125RE09_9SACH)

127. ATP phosphoribosyltransferase (r_0225), EC 2.4.2.17
   ATP + PRPP → 5-phosphoribosyl-ATP + diphosphate  (cytoplasm)
   Genes: A0A0X8HRA2_9SACH

128. phosphoribosyl-ATP pyrophosphatase (r_0910), EC 1.1.1.23, 3.5.4.19, 3.6.1.31
   5-phosphoribosyl-ATP + H2O → 1-(5-phosphoribosyl)-5'-AMP + diphosphate + H+  (cytoplasm)
   Genes: A0A109UYI9_9SACH

129. phosphoribosyl-AMP cyclohydrolase (r_0909), EC 1.1.1.23, 3.5.4.19, 3.6.1.31
   1-(5-phosphoribosyl)-5'-AMP + H2O → 1-(5-phospho-D-ribosyl)-5-[(5-phospho-D-ribosylamino)methylideneamino]imidazole-4-carboxamide  (cytoplasm)
   Genes: A0A109UYI9_9SACH

130. 1-(5-phosphoribosyl)-5-[(5-phosphoribosylamino)methylideneamino)imidazole-4-carboxamide isomerase (No1) (r_0007No1)
   1-(5-phospho-D-ribosyl)-5-[(5-phospho-D-ribosylamino)methylideneamino]imidazole-4-carboxamide + 8.6806e-06 prot_A0A0X8HSJ3 → 5-[(5-phospho-1-deoxy-D-ribulos-1-ylamino)methylideneamino]-1-(5-phospho-D-ribosyl)imidazole-4-carboxamide  (cytoplasm)
   Genes: A0A0X8HSJ3_9SACH

131. ribose-5-phosphate isomerase (reversible) (r_0982_REV), EC 5.3.1.6
   ribose-5-phosphate → D-ribulose 5-phosphate  (cytoplasm)
   Genes: A0A0X8HU84_9SACH

132. ribulose 5-phosphate 3-epimerase (No1) (r_0984No1)
   D-ribulose 5-phosphate + 2.1368e-07 prot_A0A109UX06 → D-xylulose 5-phosphate  (cytoplasm)
   Genes: A0A109UX06_9SACH

133. phosphofructokinase (No2) (r_0886No2)
   pmet_r_0886 + 7.7809e-07 prot_A0A0X8HRZ5 → ADP + D-fructose 1,6-bisphosphate + H+  (cytoplasm)
   Genes: A0A0X8HRZ5_9SACH

134. phosphoglycerate mutase (reversible) (No2) (r_0893_REVNo2)
   5.2411e-07 prot_A0A109V0G8 + pmet_r_0893_REV → 3-phosphonato-D-glycerate(3-)  (cytoplasm)
   Genes: A0A109V0G8_9SACH

135. pyruvate kinase (No1) (r_0962No1)
   ADP + H+ + phosphoenolpyruvate + 1.1973e-06 prot_A0A0X8HT91 → ATP + pyruvate  (cytoplasm)
   Genes: AW171_hschr52992 [A0A0X8HT91_9SACH]

136. phosphoglycerate mutase (No2) (r_0893No2)
   5.2411e-07 prot_A0A109V0G8 + pmet_r_0893 → 2-phospho-D-glyceric acid  (cytoplasm)
   Genes: A0A109V0G8_9SACH

137. L-allo-threonine aldolase (r_0675), EC 4.1.2.48
   L-allothreonine → acetaldehyde + L-glycine  (cytoplasm)
   Genes: A0A0X8HTL0_9SACH

138. 2-deoxy-D-arabino-heptulosonate 7-phosphate synthetase (No1) (r_0020No1)
   D-erythrose 4-phosphate [mitochondrion] + H2O [mitochondrion] + phosphoenolpyruvate [mitochondrion] + 2.3742e-05 prot_A0A109UZ91 [cytoplasm] → 7-phospho-2-dehydro-3-deoxy-D-arabino-heptonic acid [mitochondrion] + phosphate [mitochondrion]
   Genes: A0A109UZ91_9SACH

139. 2-oxo-4-methyl-3-carboxypentanoate decarboxylation (No1) (r_0030No1)
   (2S)-2-isopropyl-3-oxosuccinate [mitochondrion] + H+ [mitochondrion] + 2.2474e-07 prot_A0A0X8HUY9 [cytoplasm] → 4-methyl-2-oxopentanoate [mitochondrion] + CO2 [mitochondrion]
   Genes: A0A0X8HUY9_9SACH

140. leucine transaminase (reversible) (No1) (r_0700_REVNo1)
   4-methyl-2-oxopentanoate [mitochondrion] + L-glutamate [mitochondrion] + 2.584e-07 prot_A0A0X8HUY9 [cytoplasm] → 2-oxoglutarate [mitochondrion] + L-leucine [mitochondrion]
   Genes: A0A0X8HUY9_9SACH

141. L-alanine transaminase (r_0674), EC 2.6.1.2
   2-oxoglutarate + L-alanine → L-glutamate + pyruvate  (mitochondrion)
   Genes: AW171_hschr2447 [A0A120K115_9SACH]

142. aspartate transaminase (r_0217), EC 2.6.1.1
   L-glutamate + oxaloacetate → 2-oxoglutarate + L-aspartate  (mitochondrion)
   Genes: A0A125RDX8_9SACH

143. L-erythro-4-hydroxyglutamate:2-oxoglutarate aminotransferase (r_0682), EC 2.6.1.1
   2-oxoglutarate + erythro-4-hydroxy-L-glutamic acid → 4-hydroxy-2-oxoglutarate + L-glutamate  (mitochondrion)
   Genes: A0A125RDX8_9SACH

144. L-alanine transaminase (reversible) (r_0674_REV), EC 2.6.1.2
   L-glutamate + pyruvate → 2-oxoglutarate + L-alanine  (mitochondrion)
   Genes: AW171_hschr2447 [A0A120K115_9SACH]

145. homocitrate synthase (r_1838), EC 2.3.3.14
   2-oxoglutarate + acetyl-CoA + H2O → CoA + H+ + homocitrate  (mitochondrion)
   Genes: A0A0X8HRH2_9SACH

146. 2-methylcitrate dehydratase (No1) (r_0027No1)
   homocitrate [mitochondrion] + 0.00011111 prot_A0A0X8HT56 [cytoplasm] → but-1-ene-1,2,4-tricarboxylic acid [mitochondrion] + H2O [mitochondrion]
   Genes: A0A0X8HT56_9SACH

147. homoacontinate hydratase (arm) (arm_r_0542)
   but-1-ene-1,2,4-tricarboxylic acid + H2O → pmet_r_0542  (mitochondrion)
   Genes: A0A109UYG4_9SACH or A0A0X8HT56_9SACH

148. homoacontinate hydratase (No1) (r_0542No1)
   0.00037037 prot_A0A109UYG4 [cytoplasm] + pmet_r_0542 [mitochondrion] → homoisocitrate [mitochondrion]
   Genes: A0A109UYG4_9SACH

149. homoisocitrate dehydrogenase (r_0545), EC 1.1.1.87
   homoisocitrate + NAD → 2-oxoadipic acid + CO2 + H+ + NADH  (mitochondrion)
   Genes: A0A0X8HSA5_9SACH

150. homoacontinate hydratase (reversible) (arm) (arm_r_0542_REV)
   homoisocitrate → pmet_r_0542_REV  (mitochondrion)
   Genes: A0A109UYG4_9SACH or A0A0X8HT56_9SACH

151. homoacontinate hydratase (reversible) (No1) (r_0542_REVNo1)
   1.382e-10 prot_A0A109UYG4 [cytoplasm] + pmet_r_0542_REV [mitochondrion] → but-1-ene-1,2,4-tricarboxylic acid [mitochondrion] + H2O [mitochondrion]
   Genes: A0A109UYG4_9SACH

152. 2-methylcitrate dehydratase (reversible) (No1) (r_0027_REVNo1)
   but-1-ene-1,2,4-tricarboxylic acid [mitochondrion] + H2O [mitochondrion] + 0.00011111 prot_A0A0X8HT56 [cytoplasm] → homocitrate [mitochondrion]
   Genes: A0A0X8HT56_9SACH

153. homoacontinate hydratase (reversible) (No2) (r_0542_REVNo2)
   0.00011111 prot_A0A0X8HT56 [cytoplasm] + pmet_r_0542_REV [mitochondrion] → but-1-ene-1,2,4-tricarboxylic acid [mitochondrion] + H2O [mitochondrion]
   Genes: A0A0X8HT56_9SACH

154. homoacontinate hydratase (No2) (r_0542No2)
   0.00011111 prot_A0A0X8HT56 [cytoplasm] + pmet_r_0542 [mitochondrion] → homoisocitrate [mitochondrion]
   Genes: A0A0X8HT56_9SACH

155. isoleucine transaminase (No1) (r_0664No1)
   2-oxoglutarate [mitochondrion] + L-isoleucine [mitochondrion] + 2.584e-07 prot_A0A0X8HUY9 [cytoplasm] → (S)-3-methyl-2-oxopentanoate [mitochondrion] + L-glutamate [mitochondrion]
   Genes: A0A0X8HUY9_9SACH

156. isoleucine transaminase (reversible) (No1) (r_0664_REVNo1)
   (S)-3-methyl-2-oxopentanoate [mitochondrion] + L-glutamate [mitochondrion] + 2.584e-07 prot_A0A0X8HUY9 [cytoplasm] → 2-oxoglutarate [mitochondrion] + L-isoleucine [mitochondrion]
   Genes: A0A0X8HUY9_9SACH

157. leucine transaminase (No1) (r_0700No1)
   2-oxoglutarate [mitochondrion] + L-leucine [mitochondrion] + 3.0933e-07 prot_A0A0X8HUY9 [cytoplasm] → 4-methyl-2-oxopentanoate [mitochondrion] + L-glutamate [mitochondrion]
   Genes: A0A0X8HUY9_9SACH

158. N-acteylglutamate synthase (No1) (r_0761No1)
   acetyl-CoA [mitochondrion] + L-glutamate [mitochondrion] + 1.1273e-06 prot_A0A109UY42 [cytoplasm] → CoA [mitochondrion] + H+ [mitochondrion] + N-acetyl-L-glutamate [mitochondrion]
   Genes: A0A109UY42_9SACH

159. acetylglutamate kinase (r_0115), EC 1.2.1.38, 2.7.2.8
   ATP + N-acetyl-L-glutamate → ADP + N-acetyl-L-gamma-glutamyl phosphate  (mitochondrion)
   Genes: A0A0X8HR90_9SACH

160. N-acetyl-g-glutamyl-phosphate reductase (r_0759), EC 1.2.1.38, 2.7.2.8
   H+ + N-acetyl-L-gamma-glutamyl phosphate + NADPH → 2-acetamido-5-oxopentanoate + NADP(+) + phosphate  (mitochondrion)
   Genes: A0A0X8HR90_9SACH

161. isocitrate dehydrogenase (arm) (arm_r_2131)
   isocitrate + NADP(+) → pmet_r_2131  (mitochondrion)
   Genes: A0A0X8HR56_9SACH or A0A0X8HRE4_9SACH

162. isocitrate dehydrogenase (No1) (r_2131No1)
   4.7646e-06 prot_A0A0X8HR56 [cytoplasm] + pmet_r_2131 [mitochondrion] → 2-oxoglutarate [mitochondrion] + CO2 [mitochondrion] + NADPH [mitochondrion]
   Genes: A0A0X8HR56_9SACH

163. valine transaminase, mitochondiral (No1) (r_1088No1)
   2-oxoglutarate [mitochondrion] + L-valine [mitochondrion] + 2.2474e-07 prot_A0A0X8HUY9 [cytoplasm] → 3-methyl-2-oxobutanoate [mitochondrion] + L-glutamate [mitochondrion]
   Genes: A0A0X8HUY9_9SACH

164. 2-isopropylmalate synthase (r_0025), EC 2.3.3.13
   3-methyl-2-oxobutanoate + acetyl-CoA + H2O → 2-isopropylmalate + CoA + H+  (mitochondrion)
   Genes: A0A120K1U0_9SACH

165. valine transaminase, mitochondiral (reversible) (No1) (r_1088_REVNo1)
   3-methyl-2-oxobutanoate [mitochondrion] + L-glutamate [mitochondrion] + 2.584e-07 prot_A0A0X8HUY9 [cytoplasm] → 2-oxoglutarate [mitochondrion] + L-valine [mitochondrion]
   Genes: A0A0X8HUY9_9SACH

166. isocitrate dehydrogenase (No2) (r_2131No2)
   4.7646e-06 prot_A0A0X8HRE4 [cytoplasm] + pmet_r_2131 [mitochondrion] → 2-oxoglutarate [mitochondrion] + CO2 [mitochondrion] + NADPH [mitochondrion]
   Genes: A0A0X8HRE4_9SACH

167. N-acteylglutamate synthase (reversible) (No1) (r_0761_REVNo1)
   CoA [mitochondrion] + H+ [mitochondrion] + N-acetyl-L-glutamate [mitochondrion] + 1.1273e-06 prot_A0A109UY42 [cytoplasm] → acetyl-CoA [mitochondrion] + L-glutamate [mitochondrion]
   Genes: A0A109UY42_9SACH

168. citrate synthase (r_0300), EC 2.3.3.1
   acetyl-CoA + H2O + oxaloacetate → citrate + CoA + H+  (mitochondrion)
   Genes: A0A120K2L6_9SACH

169. citrate to cis-aconitate(3-) (No1) (r_0302No1)
   citrate [mitochondrion] + 1.382e-10 prot_A0A109UYG4 [cytoplasm] → cis-aconitate [mitochondrion] + H2O [mitochondrion]
   Genes: A0A109UYG4_9SACH

170. cis-aconitate(3-) to isocitrate (No1) (r_0280No1)
   cis-aconitate [mitochondrion] + H2O [mitochondrion] + 1.382e-10 prot_A0A109UYG4 [cytoplasm] → isocitrate [mitochondrion]
   Genes: A0A109UYG4_9SACH

171. isocitrate dehydrogenase (NAD+) (r_0658), EC 1.1.1.41
   isocitrate + NAD → 2-oxoglutarate + CO2 + NADH  (mitochondrion)
   Genes: A0A109UZ47_9SACH and A0A109V0J8_9SACH

172. cis-aconitate(3-) to isocitrate (reversible) (No1) (r_0280_REVNo1)
   isocitrate [mitochondrion] + 1.382e-10 prot_A0A109UYG4 [cytoplasm] → cis-aconitate [mitochondrion] + H2O [mitochondrion]
   Genes: A0A109UYG4_9SACH

173. citrate to cis-aconitate(3-) (reversible) (No1) (r_0302_REVNo1)
   cis-aconitate [mitochondrion] + H2O [mitochondrion] + 1.382e-10 prot_A0A109UYG4 [cytoplasm] → citrate [mitochondrion]
   Genes: A0A109UYG4_9SACH

174. 2-aceto-2-hydroxybutanoate synthase (r_0016), EC 2.2.1.6
   2-oxobutanoate + H+ + pyruvate → (S)-2-acetyl-2-hydroxybutanoate + CO2  (mitochondrion)
   Genes: (A0A0X8HRC3_9SACH and A0A109V045_9SACH) or A0A109V045_9SACH

175. ketol-acid reductoisomerase (2-aceto-2-hydroxybutanoate) (No1) (r_0669No1)
   (S)-2-acetyl-2-hydroxybutanoate [mitochondrion] + H+ [mitochondrion] + NADPH [mitochondrion] + 0.00039683 prot_A0A109UZP0 [cytoplasm] → (2R,3R)-2,3-dihydroxy-3-methylpentanoate [mitochondrion] + NADP(+) [mitochondrion]
   Genes: A0A109UZP0_9SACH

176. dihydroxy-acid dehydratase (2,3-dihydroxy-3-methylpentanoate) (r_0353), EC 4.2.1.9
   (2R,3R)-2,3-dihydroxy-3-methylpentanoate → (S)-3-methyl-2-oxopentanoate + H2O  (mitochondrion)
   Genes: A0A120K0U6_9SACH

177. acetolactate synthase (r_0097), EC 2.2.1.6
   H+ + 2 pyruvate → 2-acetyllactic acid + CO2  (mitochondrion)
   Genes: (A0A0X8HRC3_9SACH and A0A109V045_9SACH) or A0A109V045_9SACH

178. acetohydroxy acid isomeroreductase (No1) (r_0096No1)
   2-acetyllactic acid [mitochondrion] + H+ [mitochondrion] + NADPH [mitochondrion] + 0.00039683 prot_A0A109UZP0 [cytoplasm] → (R)-2,3-dihydroxy-3-methylbutanoate [mitochondrion] + NADP(+) [mitochondrion]
   Genes: A0A109UZP0_9SACH

179. dihydroxy-acid dehydratase (2,3-dihydroxy-3-methylbutanoate) (r_0352), EC 4.2.1.9
   (R)-2,3-dihydroxy-3-methylbutanoate → 3-methyl-2-oxobutanoate + H2O  (mitochondrion)
   Genes: A0A120K0U6_9SACH

180. isocitrate dehydrogenase (NADP+), peroxisomal (arm) (arm_r_0661)
   isocitrate + NADP(+) → pmet_r_0661  (peroxisome)
   Genes: A0A0X8HR56_9SACH or A0A0X8HRE4_9SACH

181. isocitrate dehydrogenase (NADP+), peroxisomal (No1) (r_0661No1)
   4.7646e-06 prot_A0A0X8HR56 [cytoplasm] + pmet_r_0661 [peroxisome] → 2-oxoglutarate [peroxisome] + CO2 [peroxisome] + NADPH [peroxisome]
   Genes: A0A0X8HR56_9SACH

182. aspartate transaminase (No1) (r_0218No1)
   2-oxoglutarate [peroxisome] + L-aspartate [peroxisome] + 8.6266e-07 prot_A0A0X8HUJ6 [cytoplasm] → L-glutamate [peroxisome] + oxaloacetate [peroxisome]
   Genes: A0A0X8HUJ6_9SACH

183. tyrosine transaminase (No1) (r_1065No1)
   3-(4-hydroxyphenyl)pyruvate [peroxisome] + L-glutamate [peroxisome] + 1.9841e-05 prot_A0A0X8HUJ6 [cytoplasm] → 2-oxoglutarate [peroxisome] + L-tyrosine [peroxisome]
   Genes: A0A0X8HUJ6_9SACH

184. L-erythro-4-hydroxyglutamate:2-oxoglutarate aminotransferase (No1) (r_0683No1)
   2-oxoglutarate [peroxisome] + erythro-4-hydroxy-L-glutamic acid [peroxisome] + 8.6266e-07 prot_A0A0X8HUJ6 [cytoplasm] → 4-hydroxy-2-oxoglutarate [peroxisome] + L-glutamate [peroxisome]
   Genes: A0A0X8HUJ6_9SACH

185. aspartate transaminase (reversible) (No1) (r_0218_REVNo1)
   L-glutamate [peroxisome] + oxaloacetate [peroxisome] + 4.8393e-07 prot_A0A0X8HUJ6 [cytoplasm] → 2-oxoglutarate [peroxisome] + L-aspartate [peroxisome]
   Genes: A0A0X8HUJ6_9SACH

186. citrate synthase, peroxisomal (r_0301), EC 2.3.3.16
   acetyl-CoA + H2O + oxaloacetate → citrate + CoA + H+  (peroxisome)
   Genes: A0A120K2L6_9SACH

187. isocitrate dehydrogenase (NADP+), peroxisomal (No2) (r_0661No2)
   4.7646e-06 prot_A0A0X8HRE4 [cytoplasm] + pmet_r_0661 [peroxisome] → 2-oxoglutarate [peroxisome] + CO2 [peroxisome] + NADPH [peroxisome]
   Genes: A0A0X8HRE4_9SACH

188. L-hydroxyproline reductase (NADP) (No1) (r_0687No1)
   1-pyrroline-3-hydroxy-5-carboxylic acid + 2 H+ + NADPH + 4.0026e-07 prot_A0A0X8HW33 → L-proline + NADP(+)  (cytoplasm)
   Genes: A0A0X8HW33_9SACH

189. L-threonine deaminase (No1) (r_0693No1)
   L-threonine [mitochondrion] + 9.6787e-07 prot_A0A109UYD6 [cytoplasm] → 2-oxobutanoate [mitochondrion] + ammonium [mitochondrion]
   Genes: A0A109UYD6_9SACH

190. pyrroline-5-carboxylate reductase (No1) (r_0957No1)
   1-pyrroline-5-carboxylate + 2 H+ + NADPH + 4.0026e-07 prot_A0A0X8HW33 → L-proline + NADP(+)  (cytoplasm)
   Genes: A0A0X8HW33_9SACH

191. citrate to cis-aconitate(3-), cytoplasmic (No1) (r_0303No1)
   citrate + 1.382e-10 prot_A0A109UYG4 → cis-aconitate + H2O  (cytoplasm)
   Genes: A0A109UYG4_9SACH

192. cis-aconitate(3-) to isocitrate (No1) (r_2305No1)
   cis-aconitate + H2O + 1.382e-10 prot_A0A109UYG4 → isocitrate  (cytoplasm)
   Genes: A0A109UYG4_9SACH

193. cis-aconitate(3-) to isocitrate (reversible) (No1) (r_2305_REVNo1)
   isocitrate + 1.382e-10 prot_A0A109UYG4 → cis-aconitate + H2O  (cytoplasm)
   Genes: A0A109UYG4_9SACH

194. citrate to cis-aconitate(3-), cytoplasmic (reversible) (No1) (r_0303_REVNo1)
   cis-aconitate + H2O + 1.382e-10 prot_A0A109UYG4 → citrate  (cytoplasm)
   Genes: A0A109UYG4_9SACH

195. glycine hydroxymethyltransferase (arm) (arm_r_0503)
   L-serine + THF → pmet_r_0503  (mitochondrion)
   Genes: A0A109UVA6_9SACH or A0A0X8HQP7_9SACH

196. glycine hydroxymethyltransferase (No1) (r_0503No1)
   1.8519e-05 prot_A0A109UVA6 [cytoplasm] + pmet_r_0503 [mitochondrion] → 5,10-methylenetetrahydrofolate [mitochondrion] + H2O [mitochondrion] + L-glycine [mitochondrion]
   Genes: A0A109UVA6_9SACH

197. glycine hydroxymethyltransferase (reversible) (arm) (arm_r_0503_REV)
   5,10-methylenetetrahydrofolate + H2O + L-glycine → pmet_r_0503_REV  (mitochondrion)
   Genes: A0A109UVA6_9SACH or A0A0X8HQP7_9SACH

198. glycine hydroxymethyltransferase (reversible) (No1) (r_0503_REVNo1)
   1.7581e-05 prot_A0A109UVA6 [cytoplasm] + pmet_r_0503_REV [mitochondrion] → L-serine [mitochondrion] + THF [mitochondrion]
   Genes: A0A109UVA6_9SACH

199. glycine hydroxymethyltransferase (reversible) (No2) (r_0503_REVNo2)
   1.7581e-05 prot_A0A0X8HQP7 [cytoplasm] + pmet_r_0503_REV [mitochondrion] → L-serine [mitochondrion] + THF [mitochondrion]
   Genes: A0A0X8HQP7_9SACH

200. glycine hydroxymethyltransferase (No2) (r_0503No2)
   1.8519e-05 prot_A0A0X8HQP7 [cytoplasm] + pmet_r_0503 [mitochondrion] → 5,10-methylenetetrahydrofolate [mitochondrion] + H2O [mitochondrion] + L-glycine [mitochondrion]
   Genes: A0A0X8HQP7_9SACH